superoxide radicals degradation

Organism: Linum usitatissimum
Source: FlaxCyc enzyme list, placed on PMN pathways by enzyme name (computationally predicted pathway/genome database)

Identifier: DETOX1-PWY
Synonyms: removal of superoxide radicals
Pathway class: Reactive Oxygen Species Degradation
Part of: reactive oxygen species degradation
Evidence in the reference record: experimental

Summary (from the reference record of this pathway):
General background: All organisms living in an aerobic environment are exposed to reactive oxygen species (ROS) that are formed through metabolic processes and various environmental stresses such as drought, air pollutants, UV light and high light intensities, chilling temperatures and external chemicals [PMID 11997379]. ROS such as superoxide- and hydroxyl radicals as well as hydrogen peroxide can cause significant damage to cell organelles accommodating vital metabolic processes such as photosynthesis and respiration. Plants have developed a defense system to face oxidative stress and scavenge oxidative radicals in form of enzymes that can detoxify ROS, such as superoxide dismutase (SOD) and catalase (CAT) (this pathway). Active oxygen species are produced during the beta-oxidation of fatty acids or as a result of photorespiration [PMID 8819328]. Arabidopsis thaliana, a member of the mustard family (oilseed plants) stores energy reserves preliminary as lipids that undergo β-oxidation during germination. As a result of that metabolic process H2O2 is produced which is detoxified by catalase. Superoxide radicals are by-products of any electron chain operating in plant cells which are disposed by superoxide dismutase. As a result ROS can be found in any compartment of the cell and plants have developed small gene families encoding for SOD and CAT that are operating in the various cell compartments [PMID 9765550] [PMID 9214587]. About the pathway: SOD's represent the first line of defense against ROS converting superoxide radicals to hydrogen peroxide and water. SOD's are differentiated with regard to their metal cofactor. There are iron-dependent, manganese-dependent and copper/zinc-dependent SOD's found in plants which differ not only by their metal cofactor but also by their subcellular location. FeSOD's are located in chloroplasts and are regarded as the most ancient SOD group. MnSOD's are found in the mitochondrion and the peroxisome and are structurally very similar to FeSOD's. The last group, the Cu-ZnSOD's operates in chloroplasts, the cytosol and even extracellular space. They are structurally very different from the other two SOD groups because of the different electrical properties of copper in comparison to iron or manganese that caused a major structural change of the protein [PMID 11997379]. To date seven SOD's have been identified Arabidopsis, three of them iron-dependent, three having copper as metal cofactor and one manganese-dependent SOD [PMID 1731963] [PMID 2263641] [PMID 9765550]. It has been demonstrated that a copper-chaperone (AtCCS, At1g12520) is crucial for the activation of all three Cu/Zn-dependent SOD's in Arabdiopsis. The SOD holoenzyme usually constitutes either a homodimer or a homotetramer. However, the exact composition of the SOD's in Arabidopsis is currently not known and remains to be verified (here displayed as polypeptides). Catalase is second in the defense line against active oxygen converting hydrogen peroxide into water and oxygen. Three genes encoding subunits of catalase and at least 6 catalase isoenzymes have been identified in Arabidopsis so far [PMID 12232134] [PMID 9214587] [PMID 8819328] [PMID 8668130]. Besides their implication in detoxifying ROS, catalase is thought to play a role in the signal transduction pathway in plants leading to the development of SAR (systemic aquired resistance) [PMID 7953568]. The functional protein of catalase is a tetramer but the question whether it exists as homo- or heterotetramer of the corresponding subunits remains to be investigated.

Reactions in order:
1. 2 superoxide + 2 H+ => hydrogen peroxide + dioxygen (EC 1.15.1.1; SUPEROX-DISMUT-RXN; location: periplasm (sensu Gram-negative Bacteria), cytosol)
   enzyme: superoxide dismutase, encoded by LUS10034222.G, LUS10010174.G, LUS10017378.G, LUS10030534.G, LUS10010651.G, LUS10027760.G, LUS10001719.G, LUS10026881.G, LUS10004139.G, LUS10021410.G, LUS10035533.G, LUS10012883.G, LUS10013615.G, LUS10016155.G, LUS10003430.G
2. 2 hydrogen peroxide => 2 H2O + dioxygen (EC 1.11.1.6, 1.11.1.21; CATAL-RXN; location: periplasm (sensu Gram-negative Bacteria), cytosol)
   enzyme: catalase, encoded by LUS10016017.G, LUS10030745.G, LUS10013225.G, LUS10012258.G

Genes (19): LUS10034222.G, LUS10010174.G, LUS10017378.G, LUS10030534.G, LUS10010651.G, LUS10027760.G, LUS10001719.G, LUS10026881.G, LUS10004139.G, LUS10021410.G, LUS10035533.G, LUS10012883.G, LUS10013615.G, LUS10016155.G, LUS10003430.G, LUS10016017.G, LUS10030745.G, LUS10013225.G, LUS10012258.G
